2-deoxy-D-ribose 1-phosphate degradation in Aporhodopirellula rubra

Class: Carbohydrate degradation. Proteins placed by automatic annotation (unreviewed entries).

Sub-pathway: D-glyceraldehyde 3-phosphate and acetaldehyde from 2-deoxy-alpha-D-ribose 1-phosphate
Step 2 of 2: deoxyribose-phosphate aldolase (EC 4.1.2.4). Genes: deoC (FHS27_000256, A0A7W5DUP4)
  2-deoxy-D-ribose 5-phosphate = D-glyceraldehyde 3-phosphate + acetaldehyde [RHEA:12821]
